Organism: Anacardium occidentale
Source: CashewCyc enzyme list, placed on PMN pathways by enzyme name (computationally predicted pathway/genome database)

Steps:
1. L-cysteine + an [L-cysteine desulfurase]-L-cysteine <=> L-alanine + an [L-cysteine desulfurase]-S-sulfanyl-L-cysteine (EC 2.8.1.7)
   enzyme: L-cysteine:[protein cysteine] sulfurtransferase, encoded by Anaoc.0017s0548, Anaoc.0001s1488, Anaoc.0001s1491, Anaoc.0001s1284, Anaoc.1213s0001, Anaoc.0005s0909

Genes (6): Anaoc.0017s0548, Anaoc.0001s1488, Anaoc.0001s1491, Anaoc.0001s1284, Anaoc.1213s0001, Anaoc.0005s0909

The pathway described above is: L-alanine biosynthesis III

Identifier: PWY0-1021
Pathway class: L-alanine Biosynthesis
Evidence in the reference record: experimental

Summary (from the reference record of this pathway):
General background: The formation of alanine, one of the most abundant amino acids in plants can be synthesized in plants via two pathways; the formation of alanine from pyruvate (see L-alanine biosynthesis II) and the usage of L-cysteine as a substrate to produce L-alanine and elemental sulfur (this pathway). The enzyme catalyzing the latter, i.e. cysteine desulfurases are essential enzymes which have been found to be required in all living organisms for the synthesis of iron-sulfur (Fe-S) clusters (for review see [PMID 15951221]). Beside the formation of those Fe-S clusters the cysteine desulfurases are involved in a number of more unspecific functions through their sulfur transferase activity. Most notably is their involvement in the PWY-5354-ARA and superpathway of thiamine diphosphate biosynthesis I which constitute cofactors essential for numerous reactions in plants (e.g. [PMID 11578927] as well as their participation in photosynthetic processes About the pathway: Arabidopsis thaliana contains two cysteine desulfurases located in mitochondria and chloroplasts. The plastidic cysteine desulfurase, i.e. NFS2 (AT1G08490) has been investigated in some detail revealing the involvement of the enzyme in Fe-S cluster biosynthesis and/or Selenium metabolism [PMID 12033984] [PMID 12427997]. The mitochondrial form of cysteine desulfurase, i.e. NFS1 (AT5G65720) has been discussed as a proof for the existence of a conserved Fe/S-cluster biosynthesis in mitochondria which is probably linked to intracellular iron homeostasis [PMID 11158531]. Proteins involved in the sulfur (SUF) protein-mediated Fe-S cluster biogenesis such as AtSufE have been shown to induce both the mitochondrial and the plastidic form of cysteine desulfursase [PMID 16437155]. Silencing of the plastidic cysteine desulfurase did not influence the mitochondrial form corroborating the finding that mitochondria and chloroplasts have separate, crucial cysteine desulfurases and Fe-S cluster assembly mechanisms [PMID 17372218].
